Organism: Paenirhodobacter ferrireducens. Proteins placed by automatic annotation (unreviewed entries).

Member: glycine hydroxymethyltransferase (EC 2.1.2.1); D-alanine 2-hydroxymethyltransferase (EC 2.1.2.7). Genes: glyA (EOW65_08280, A0A443LLE1)
  (6R)-5,10-methylene-5,6,7,8-tetrahydrofolate + glycine + H2O = (6S)-5,6,7,8-tetrahydrofolate + L-serine [RHEA:15481]
  (6R)-5,10-methylene-5,6,7,8-tetrahydrofolate + D-alanine + H2O = 2-methylserine + (6S)-5,6,7,8-tetrahydrofolate [RHEA:10064]
Member: methylenetetrahydrofolate reductase (NADH) (EC 1.5.1.54); methylenetetrahydrofolate reductase [NAD(P)H] (EC 1.5.1.20). Genes: metF (EOW65_08015, A0A443LL84)
  (6S)-5-methyl-5,6,7,8-tetrahydrofolate + NAD(+) = (6R)-5,10-methylene-5,6,7,8-tetrahydrofolate + NADH + H(+) [RHEA:19821]
Member: formate--tetrahydrofolate ligase (EC 6.3.4.3). Genes: fhs (EOW65_18755, A0A443L5V1)
  (6S)-5,6,7,8-tetrahydrofolate + formate + ATP = (6R)-10-formyltetrahydrofolate + ADP + phosphate [RHEA:20221]
Member: methylenetetrahydrofolate dehydrogenase (NADP(+)) (EC 1.5.1.5); methenyltetrahydrofolate cyclohydrolase (EC 3.5.4.9). Genes: folD (EOW65_18745, A0A443L5X6)
  (6R)-5,10-methylene-5,6,7,8-tetrahydrofolate + NADP(+) = (6R)-5,10-methenyltetrahydrofolate + NADPH [RHEA:22812]
  (6R)-5,10-methenyltetrahydrofolate + H2O = (6R)-10-formyltetrahydrofolate + H(+) [RHEA:23700]
Member: methenyltetrahydrofolate cyclohydrolase (EC 3.5.4.9); methylenetetrahydrofolate dehydrogenase (NADP(+)) (EC 1.5.1.5). Genes: folD (EOW65_12705, A0A443LCZ0)
  (6R)-5,10-methenyltetrahydrofolate + H2O = (6R)-10-formyltetrahydrofolate + H(+) [RHEA:23700]
  (6R)-5,10-methylene-5,6,7,8-tetrahydrofolate + NADP(+) = (6R)-5,10-methenyltetrahydrofolate + NADPH [RHEA:22812]

Pathway: tetrahydrofolate interconversion (one-carbon metabolism) in Paenirhodobacter ferrireducens.
